Redox homeostasis > ascorbate-based redox regulation > dehydroascorbate reductase (DHAR)
Allium sativum, MapMan bin assignment (PLAZA 5.0)

Identifier: 10.5.3
Parent bin: Redox homeostasis > ascorbate-based redox regulation

Genes assigned to this bin (8):
- Asa2G05674
- Asa5G01833
- Asa3G00789
- Asa2G01403
- Asa2G07001
- Asa7G00918
- Asa6G05690
- Asa4G01985
